EMBL GEMs Stenoxybacter acetivorans DSM 19021: Murein Recycling
Organism: Stenoxybacter acetivorans DSM 19021
30 reactions and 18 genes.
The model file names no subsystems; reactions are grouped by the subsystem or pathway that their identifiers have in BiGG, VMH, KEGG or MetaCyc, so a group may be only a fragment of its pathway.

1. Murein D,D-endopeptidase (murein5px4p) (periplasm)
   H2O + Two disacharide linked murein units, pentapeptide crosslinked tetrapeptide (A2pm->D-ala) (middle of chain) → Two linked disacharide pentapeptide and tetrapeptide murein units (uncrosslinked, middle of chain)  (periplasm)
   Genes: WP_037585562.1 or WP_037588692.1

2. Murein D,D-endopeptidase (murein4px4px4p) (periplasm)
   H2O + Three disacharide linked murein units (tetrapeptide crosslinked tetrapeptide (A2pm->D-ala) & tetrapeptide corsslinked tetrapeptide (A2pm->D-ala)) (middle of chain) → Three disacharide linked murein units (tetrapeptide crosslinked tetrapeptide (A2pm->D-ala), one uncrosslinked tetrapaptide) (middle of chain)  (periplasm)
   Genes: WP_037585562.1 or WP_037588692.1

3. Murein lytic transglycosylase (murein4px4p4p) (periplasm)
   Three disacharide linked murein units (tetrapeptide crosslinked tetrapeptide (A2pm->D-ala), one uncrosslinked tetrapaptide) (middle of chain) → N-Acetyl-D-glucosamine(anhydrous)N-Acetylmuramyl-tetrapeptide + Two disacharide linked murein units, tetrapeptide corsslinked tetrapeptide (A2pm->D-ala) (middle of chain)  (periplasm)
   Genes: WP_037586161.1 or WP_037587602.1 or WP_037588425.1 or WP_051940992.1 or WP_084224404.1

4. N-Acetyl-D-glucosamine(anhydrous)N-Acetylmuramyl-tetrapeptide amidase (periplasm)
   N-Acetyl-D-glucosamine(anhydrous)N-Acetylmuramyl-tetrapeptide + H2O → L-alanine-D-glutamate-meso-2,6-diaminoheptanedioate-D-alanine + N-Acetyl-D-glucosamine(anhydrous)N-Acetylmuramic acid  (periplasm)
   Genes: WP_037586096.1

5. Tetrapeptide L,D-carboxypeptidase (periplasm)
   L-alanine-D-glutamate-meso-2,6-diaminoheptanedioate-D-alanine + H2O → L-alanine-D-glutamate-meso-2,6-diaminoheptanedioate + D-Alanine  (periplasm)

6. Tripeptide (LalaDgluMdap) transport via ABC system (periplasm)
   ATP [cytosol] + H2O [cytosol] + L-alanine-D-glutamate-meso-2,6-diaminoheptanedioate [periplasm] → L-alanine-D-glutamate-meso-2,6-diaminoheptanedioate [cytosol] + ADP [cytosol] + H+ [cytosol] + Phosphate [cytosol]

7. UDP-N-acetylmuramate:L-alanyl-gamma-D-glutamyl-meso-diaminopimelate ligase
   L-alanine-D-glutamate-meso-2,6-diaminoheptanedioate + ATP + UDP-N-acetylmuramate → ADP + H+ + Phosphate + UDP-N-acetylmuramoyl-L-alanyl-D-gamma-glutamyl-meso-2,6-diaminopimelate  (cytosol)
   Genes: WP_037586234.1

8. GlcNAc-anhMurNAc transport in via proton symport (periplasm)
   N-Acetyl-D-glucosamine(anhydrous)N-Acetylmuramic acid [periplasm] + H+ [periplasm] → N-Acetyl-D-glucosamine(anhydrous)N-Acetylmuramic acid [cytosol] + H+ [cytosol]
   Genes: WP_051940263.1

9. N-Acetyl-D-glucosamine(anhydrous)N-Acetylmuramyl beta -1,4-N-acetylglucosaminidase
   N-Acetyl-D-glucosamine(anhydrous)N-Acetylmuramic acid + H2O → N-Acetyl-D-glucosamine + 1,6-anhydrous-N-Acetylmuramate  (cytosol)
   Genes: WP_037588114.1

10. N-acetylglucosamine kinase, EC 2.7.1.59
   N-Acetyl-D-glucosamine + ATP → N-Acetyl-D-glucosamine 6-phosphate + ADP + H+  (cytosol)

11. 1,6-anhydrous-N-Acetylmuramate kinase
   1,6-anhydrous-N-Acetylmuramate + ATP + H2O → N-acetylmuramate 6-phosphate + ADP + H+  (cytosol)
   Genes: WP_037587936.1

12. GlcNAc-anhMurNAc tetrapeptide transport in via proton symport (periplasm)
   N-Acetyl-D-glucosamine(anhydrous)N-Acetylmuramyl-tetrapeptide [periplasm] + H+ [periplasm] → N-Acetyl-D-glucosamine(anhydrous)N-Acetylmuramyl-tetrapeptide [cytosol] + H+ [cytosol]
   Genes: WP_051940263.1

13. N-Acetyl-D-glucosamine(anhydrous)N-Acetylmuramyl-tetrapeptide amidase
   N-Acetyl-D-glucosamine(anhydrous)N-Acetylmuramyl-tetrapeptide + H2O → L-alanine-D-glutamate-meso-2,6-diaminoheptanedioate-D-alanine + N-Acetyl-D-glucosamine(anhydrous)N-Acetylmuramic acid  (cytosol)
   Genes: WP_037587165.1

14. Tetrapeptide L,D-carboxypeptidase
   L-alanine-D-glutamate-meso-2,6-diaminoheptanedioate-D-alanine + H2O → L-alanine-D-glutamate-meso-2,6-diaminoheptanedioate + D-Alanine  (cytosol)
   Genes: WP_084224445.1

15. UDP-N-acetylmuramate:L-alanyl-gamma-D-glutamyl-meso-diaminopimelate-D-alanine ligase
   L-alanine-D-glutamate-meso-2,6-diaminoheptanedioate-D-alanine + ATP + UDP-N-acetylmuramate → ADP + H+ + Phosphate + UDP-N-acetylmuramoyl-L-alanyl-D-gamma-glutamyl-meso-2,6-diaminopimelate-D-alanine  (cytosol)
   Genes: WP_037586234.1

16. UDP-N-acetylmuramoyl-L-alanyl-D-gamma-glutamyl-meso-2,6-diaminopimelate-D-alanine L,D-carboxypeptidase
   H2O + UDP-N-acetylmuramoyl-L-alanyl-D-gamma-glutamyl-meso-2,6-diaminopimelate-D-alanine → D-Alanine + UDP-N-acetylmuramoyl-L-alanyl-D-gamma-glutamyl-meso-2,6-diaminopimelate  (cytosol)
   Genes: WP_084224445.1

17. N-Acetyl-D-glucosamine(anhydrous)N-Acetylmuramyl-tetrapeptide L,D-carboxypeptidase
   N-Acetyl-D-glucosamine(anhydrous)N-Acetylmuramyl-tetrapeptide + H2O → D-Alanine + N-Acetyl-D-glucosamine(anhydrous)N-Acetylmuramyl-tripeptide  (cytosol)
   Genes: WP_084224445.1

18. N-Acetyl-D-glucosamine(anhydrous)N-Acetylmuramyl-tripeptide amidase
   N-Acetyl-D-glucosamine(anhydrous)N-Acetylmuramyl-tripeptide + H2O → L-alanine-D-glutamate-meso-2,6-diaminoheptanedioate + N-Acetyl-D-glucosamine(anhydrous)N-Acetylmuramic acid  (cytosol)
   Genes: WP_037587165.1

19. N-Acetyl-D-glucosamine(anhydrous)N-Acetylmuramyl-tripeptide beta -1,4-N-acetylglucosaminidase
   N-Acetyl-D-glucosamine(anhydrous)N-Acetylmuramyl-tripeptide + H2O → N-Acetyl-D-glucosamine + 1,6-anhydrous-N-Acetylmuramyl-tripeptide  (cytosol)
   Genes: WP_037588114.1

20. Anhydrous-N-Acetylmuramyl-tripeptide amidase
   1,6-anhydrous-N-Acetylmuramyl-tripeptide + H2O → L-alanine-D-glutamate-meso-2,6-diaminoheptanedioate + 1,6-anhydrous-N-Acetylmuramate  (cytosol)
   Genes: WP_037587165.1

21. N-Acetyl-D-glucosamine(anhydrous)N-Acetylmuramyl-tetrapeptide beta -1,4-N-acetylglucosaminidase
   N-Acetyl-D-glucosamine(anhydrous)N-Acetylmuramyl-tetrapeptide + H2O → N-Acetyl-D-glucosamine + 1,6-anhydrous-N-Acetylmuramyl-tetrapeptide  (cytosol)
   Genes: WP_037588114.1

22. Anhydrous-N-Acetylmuramyl-tetrapeptide amidase
   1,6-anhydrous-N-Acetylmuramyl-tetrapeptide + H2O → L-alanine-D-glutamate-meso-2,6-diaminoheptanedioate-D-alanine + 1,6-anhydrous-N-Acetylmuramate  (cytosol)
   Genes: WP_037587165.1

23. Anhydrous-N-Acetylmuramyl-tetrapeptide L,D-carboxypeptidase
   1,6-anhydrous-N-Acetylmuramyl-tetrapeptide + H2O → D-Alanine + 1,6-anhydrous-N-Acetylmuramyl-tripeptide  (cytosol)
   Genes: WP_084224445.1

24. Murein D,D-endopeptidase (murein4px4p) (periplasm)
   H2O + Two disacharide linked murein units, tetrapeptide corsslinked tetrapeptide (A2pm->D-ala) (middle of chain) → Two linked disacharide tetrapeptide murein units (uncrosslinked, middle of chain)  (periplasm)
   Genes: WP_037585562.1 or WP_037588692.1

25. Murein lytic transglycosylase (murein4p4p) (periplasm)
   Two linked disacharide tetrapeptide murein units (uncrosslinked, middle of chain) → 2 N-Acetyl-D-glucosamine(anhydrous)N-Acetylmuramyl-tetrapeptide  (periplasm)
   Genes: WP_037586161.1 or WP_037587602.1 or WP_037588425.1 or WP_051940992.1 or WP_084224404.1

26. Murein L,D-endopeptidase (murein5px3p) (periplasm)
   H2O + Two disacharide linked murein units, pentapeptide corsslinked tripeptide (A2pm->A2pm) (middle of chain) → Two linked disacharide pentapeptide and tripeptide murein units (uncrosslinked, middle of chain)  (periplasm)
   Genes: WP_037586574.1 or WP_037586615.1 or WP_051940871.1 or WP_084224456.1

27. Murein lytic transglycosylase (murein4p3p) (periplasm)
   Two linked disacharide tetrapeptide and tripeptide murein units (uncrosslinked, middle of chain) → N-Acetyl-D-glucosamine(anhydrous)N-Acetylmuramyl-tripeptide + N-Acetyl-D-glucosamine(anhydrous)N-Acetylmuramyl-tetrapeptide  (periplasm)
   Genes: WP_037586161.1 or WP_037587602.1 or WP_037588425.1 or WP_051940992.1 or WP_084224404.1

28. N-Acetyl-D-glucosamine(anhydrous)N-Acetylmuramyl-tripeptide amidase (periplasm)
   N-Acetyl-D-glucosamine(anhydrous)N-Acetylmuramyl-tripeptide + H2O → L-alanine-D-glutamate-meso-2,6-diaminoheptanedioate + N-Acetyl-D-glucosamine(anhydrous)N-Acetylmuramic acid  (periplasm)
   Genes: WP_037586096.1

29. GlcNAc-anhMurNAc tripeptide transport in via proton symport (periplasm)
   N-Acetyl-D-glucosamine(anhydrous)N-Acetylmuramyl-tripeptide [periplasm] + H+ [periplasm] → N-Acetyl-D-glucosamine(anhydrous)N-Acetylmuramyl-tripeptide [cytosol] + H+ [cytosol]
   Genes: WP_051940263.1

30. Murein lytic transglycosylase (murein3p3p) (periplasm)
   Two linked disacharide tripeptide murein units (uncrosslinked, middle of chain) → 2 N-Acetyl-D-glucosamine(anhydrous)N-Acetylmuramyl-tripeptide  (periplasm)
   Genes: WP_037586161.1 or WP_037587602.1 or WP_037588425.1 or WP_051940992.1 or WP_084224404.1